L-arginine biosynthesis in Haloplanus vescus

Class: Amino-acid biosynthesis. Proteins placed by automatic annotation (unreviewed entries).

Sub-pathway: carbamoyl phosphate from bicarbonate
Step 1 of 1: carbamoyl-phosphate synthase (glutamine-hydrolyzing) (EC 6.3.5.5). Genes: carA (SAMN04488065_1643, A0A1H3Y5V0)
  hydrogencarbonate + L-glutamine + 2 ATP + H2O = carbamoyl phosphate + L-glutamate + 2 ADP + phosphate + 2 H(+) [RHEA:18633]
  L-glutamine + H2O = L-glutamate + NH4(+) [RHEA:15889]
Step 1 of 1: carbamoyl-phosphate synthase (glutamine-hydrolyzing) (EC 6.3.5.5); carbamoyl-phosphate synthase (ammonia) (EC 6.3.4.16). Genes: carB (SAMN04488065_1762, A0A1H3YAF8)
  hydrogencarbonate + L-glutamine + 2 ATP + H2O = carbamoyl phosphate + L-glutamate + 2 ADP + phosphate + 2 H(+) [RHEA:18633]
  hydrogencarbonate + NH4(+) + 2 ATP = carbamoyl phosphate + 2 ADP + phosphate + 2 H(+) [RHEA:18029]

Sub-pathway: L-arginine from L-ornithine and carbamoyl phosphate
Step 2 of 3: argininosuccinate synthase (EC 6.3.4.5). Genes: argG (SAMN04488065_2087, A0A1H3Z2N4)
  L-citrulline + L-aspartate + ATP = 2-(N(omega)-L-arginino)succinate + AMP + diphosphate + H(+) [RHEA:10932]

Not placed at a step:
Member: [amino group carrier protein]-lysine hydrolase (EC 3.5.1.130); [amino group carrier protein]-ornithine hydrolase (EC 3.5.1.132). Genes: lysK (SAMN04488065_2092, A0A1H3Z2P7)
  [amino-group carrier protein]-C-terminal-gamma-(L-lysyl)-L-glutamate + H2O = [amino-group carrier protein]-C-terminal-L-glutamate + L-lysine [RHEA:48684]
  [amino-group carrier protein]-C-terminal-gamma-(L-ornithyl)-L-glutamate + H2O = [amino-group carrier protein]-C-terminal-L-glutamate + L-ornithine [RHEA:52676]
Member: [amino-group carrier protein]-L-glutamate 6-kinase (EC 2.7.2.19); [amino-group carrier protein]-L-2-aminoadipate 6-kinase (EC 2.7.2.17). Genes: lysZ (SAMN04488065_2090, A0A1H3Z2V0)
  [amino-group carrier protein]-C-terminal-gamma-(L-glutamyl)-L-glutamate + ATP = [amino-group carrier protein]-C-terminal-gamma-(5-phospho-L-glutamyl)-L-glutamate + ADP [RHEA:52632]
  [amino-group carrier protein]-C-terminal-N-(1,4-dicarboxybutan-1-yl)-L-glutamine + ATP = [amino-group carrier protein]-C-terminal-N-(1-carboxy-5-phosphooxy-5-oxopentan-1-yl)-L-glutamine + ADP [RHEA:41944]
Member: [amino-group carrier protein]-5-phospho-L-glutamate reductase (EC 1.2.1.106); [amino-group carrier protein]-6-phospho-L-2-aminoadipate reductase (EC 1.2.1.103). Genes: lysY (SAMN04488065_2089, A0A1H3Z2R0)
  [amino-group carrier protein]-C-terminal-gamma-(L-glutamyl-5-semialdehyde)-L-glutamate + phosphate + NADP(+) = [amino-group carrier protein]-C-terminal-gamma-(5-phospho-L-glutamyl)-L-glutamate + NADPH + H(+) [RHEA:52668]
  [amino-group carrier protein]-C-terminal-N-(1-carboxy-5-oxopentan-1-yl)-L-glutamine + phosphate + NADP(+) = [amino-group carrier protein]-C-terminal-N-(1-carboxy-5-phosphooxy-5-oxopentan-1-yl)-L-glutamine + NADPH + H(+) [RHEA:41948]
Member: [amino-group carrier protein]-gamma-(L-ornithyl)-L-glutamate aminotransferase (EC 2.6.1.124); [amino group carrier protein]-gamma-(L-lysyl)-L-glutamate aminotransferase (EC 2.6.1.118). Genes: lysJ (SAMN04488065_2091, A0A1H3Z1W7)
  [amino-group carrier protein]-C-terminal-gamma-(L-ornithyl)-L-glutamate + 2-oxoglutarate = [amino-group carrier protein]-C-terminal-gamma-(L-glutamyl-5-semialdehyde)-L-glutamate + L-glutamate [RHEA:52672]
  [amino-group carrier protein]-C-terminal-gamma-(L-lysyl)-L-glutamate + 2-oxoglutarate = [amino-group carrier protein]-C-terminal-N-(1-carboxy-5-oxopentan-1-yl)-L-glutamine + L-glutamate [RHEA:41952]
